Glutamine biosynthesis in Desulfotomaculum nigrificans CO-1-SRB

Genome GCF_000214435.1 (Clostridia); 5 of 6 orthologous groups present.

- GlnA, Glutamine synthetase (COG0174; EC 6.3.1.2): DESCA_RS02775 (WP_013809666.1, 433 aa), DESCA_RS02790 (WP_013809669.1, 444 aa), DESCA_RS02795 (WP_003541549.1, 444 aa), DESCA_RS07150 (WP_013810145.1, 446 aa)
- GltB1, Glutamate synthase domain 1 (COG0067; EC 1.4.1.13): DESCA_RS02800 (WP_013809670.1, 1538 aa)
- GltB2, Glutamate synthase domain 2 (COG0069; EC 1.4.1.13): DESCA_RS02780 (WP_013809667.1, 525 aa), DESCA_RS02800 (WP_013809670.1, 1538 aa)
- GltB3, Glutamate synthase domain 3 (COG0070; EC 1.4.1.13): DESCA_RS02800 (WP_013809670.1, 1538 aa)
- GltD, NADPH-dependent glutamate synthase small chain (COG0493; EC 1.4.1.13): DESCA_RS02805 (WP_013809671.1, 494 aa), DESCA_RS04315 (WP_013809864.1, 1480 aa), DESCA_RS05150 (WP_013809955.1, 709 aa), DESCA_RS08135 (WP_013810257.1, 776 aa), DESCA_RS10865 (WP_013810552.1, 470 aa), DESCA_RS13070 (WP_013810806.1, 597 aa)
Not found in this genome: GdhA (COG0334)
